Tyrosine metabolism - Streptomyces nitrosporeus
KEGG pathway snk00350
Organism: Streptomyces nitrosporeus (Prokaryotes > Bacteria > Actinomycetota > Streptomyces)
Projected from a reference pathway through KEGG orthologs, so not all of it need apply to this organism.
Class: Metabolism > Amino acid metabolism

[Tyrosine degradation, tyrosine => homogentisate (module M00044, partly present)]
1. L-Tyrosine <=> 3-(4-Hydroxyphenyl)pyruvate. L-Tyrosine + 2-Oxoglutarate <=> 3-(4-Hydroxyphenyl)pyruvate + L-Glutamate (R00734, EC 2.6.1.1, 2.6.1.9). Catalysed by aspartate aminotransferase: CP967_01860, CP967_13665, CP967_15175, CP967_17230; histidinol-phosphate aminotransferase: CP967_27050, hisC (CP967_16775), CP967_25800.
2. 3-(4-Hydroxyphenyl)pyruvate => Homogentisate. 3-(4-Hydroxyphenyl)pyruvate + Oxygen <=> Homogentisate + CO2 (R02521, EC 1.13.11.27). Catalysed by 4-hydroxyphenylpyruvate dioxygenase: hppD (CP967_21660).
3. Homogentisate => 4-Maleylacetoacetate. Homogentisate + Oxygen <=> 4-Maleylacetoacetate (R02519, EC 1.13.11.5). Catalysed by homogentisate 1,2-dioxygenase: CP967_27765.
4. 4-Maleylacetoacetate => 4-Fumarylacetoacetate. Reaction R03181. No gene is listed for this step.
5. 4-Fumarylacetoacetate => Acetoacetate + Fumarate. Acetoacetate + Fumarate <=> 4-Fumarylacetoacetate + H2O (R01364, EC 3.7.1.2). Catalysed by fumarylacetoacetase: fahA (CP967_13925).

[Further reactions]
- 5-Carboxymethyl-2-hydroxymuconate <=> 5-Carboxy-2-oxohept-3-enedioate (R04379, EC 5.3.3.10). Catalysed by 5-carboxymethyl-2-hydroxymuconate isomerase: CP967_25020.
- L-Tyrosine => 3,4-Dihydroxy-L-phenylalanine. L-Tyrosine + Oxygen <=> 3,4-Dihydroxy-L-phenylalanine + H2O (R00731, EC 1.14.18.1). Catalysed by tyrosinase: CP967_32450.
- 5,6-Dihydroxyindole => Indole-5,6-quinone. 2 5,6-Dihydroxyindole + Oxygen <=> 2 Indole-5,6-quinone + 2 H2O (R04884, EC 1.14.18.1). Catalysed by tyrosinase: CP967_32450.
- Tyramine => 4-Hydroxyphenylacetaldehyde. Tyramine + H2O + Oxygen <=> 4-Hydroxyphenylacetaldehyde + Ammonia + Hydrogen peroxide (R02382, EC 1.4.3.4). Catalysed by monoamine oxidase: CP967_06330, CP967_23895.
- 2,5-Dihydroxybenzoate => Maleylpyruvate. 2,5-Dihydroxybenzoate + Oxygen <=> Maleylpyruvate (R02656, EC 1.13.11.4). Catalysed by gentisate 1,2-dioxygenase: CP967_07090.
- Maleylpyruvate <=> 3-Fumarylpyruvate (R03868, EC 5.2.1.4). Catalysed by maleylpyruvate isomerase: CP967_07100, CP967_26340.
- 3-Fumarylpyruvate => Pyruvate + Fumarate. 3-Fumarylpyruvate + H2O <=> Fumarate + Pyruvate (R01085, EC 3.7.1.5). Catalysed by acylpyruvate hydrolase: CP967_07095.
- 4-Hydroxyphenylacetaldehyde => 4-Hydroxyphenylethanol. 4-Hydroxyphenylethanol + NAD+ <=> 4-Hydroxyphenylacetaldehyde + NADH + H+ (R04304, EC 1.1.1.90). Catalysed by aryl-alcohol dehydrogenase: CP967_30685, CP967_01640.
- L-Tyrosine => Dopaquinone. 3,4-Dihydroxy-L-phenylalanine + L-Tyrosine + Oxygen <=> Dopaquinone + 3,4-Dihydroxy-L-phenylalanine + H2O (R02078, EC 1.14.18.1). Catalysed by tyrosinase: CP967_32450.
- Succinate semialdehyde => Succinate. Succinate semialdehyde + NAD+ + H2O <=> Succinate + NADH + H+ (R00713, EC 1.2.1.16). Catalysed by succinate-semialdehyde dehydrogenase / glutarate-semialdehyde dehydrogenase: CP967_32550, CP967_13010.
- Succinate semialdehyde => Succinate. Succinate semialdehyde + NADP+ + H2O <=> Succinate + NADPH + H+ (R00714, EC 1.2.1.16, 1.2.1.79). Catalysed by succinate-semialdehyde dehydrogenase / glutarate-semialdehyde dehydrogenase: CP967_32550, CP967_13010.
- Dopamine => 3,4-Dihydroxyphenylacetaldehyde. Dopamine + H2O + Oxygen <=> 3,4-Dihydroxyphenylacetaldehyde + Ammonia + Hydrogen peroxide (R04300, EC 1.4.3.4). Catalysed by monoamine oxidase: CP967_06330, CP967_23895.
- 3-Methoxytyramine => 3-Methoxy-4-hydroxyphenylacetaldehyde. 3-Methoxytyramine + H2O + Oxygen <=> 3-Methoxy-4-hydroxyphenylacetaldehyde + Hydrogen peroxide + Ammonia (R04890, EC 1.4.3.4). Catalysed by monoamine oxidase: CP967_06330, CP967_23895.
- L-Noradrenaline => 3,4-Dihydroxymandelaldehyde. L-Noradrenaline + H2O + Oxygen <=> 3,4-Dihydroxymandelaldehyde + Ammonia + Hydrogen peroxide (R02532, EC 1.4.3.4). Catalysed by monoamine oxidase: CP967_06330, CP967_23895.
- L-Normetanephrine => 3-Methoxy-4-hydroxyphenylglycolaldehyde. L-Normetanephrine + H2O + Oxygen <=> 3-Methoxy-4-hydroxyphenylglycolaldehyde + Ammonia + Hydrogen peroxide (R04893, EC 1.4.3.4). Catalysed by monoamine oxidase: CP967_06330, CP967_23895.
- L-Adrenaline => 3,4-Dihydroxymandelaldehyde. L-Adrenaline + H2O + Oxygen <=> 3,4-Dihydroxymandelaldehyde + Methylamine + Hydrogen peroxide (R02919, EC 1.4.3.4). Catalysed by monoamine oxidase: CP967_06330, CP967_23895.
- L-Metanephrine => 3-Methoxy-4-hydroxyphenylglycolaldehyde. L-Metanephrine + H2O + Oxygen <=> 3-Methoxy-4-hydroxyphenylglycolaldehyde + Hydrogen peroxide + Methylamine (R04894, EC 1.4.3.4). Catalysed by monoamine oxidase: CP967_06330, CP967_23895.
- 3,4-Dihydroxyphenylethyleneglycol <=> 3,4-Dihydroxymandelaldehyde. 3,4-Dihydroxyphenylethyleneglycol + NAD+ <=> 3,4-Dihydroxymandelaldehyde + NADH + H+ (R04880, EC 1.1.1.1). Catalysed by S-(hydroxymethyl)glutathione dehydrogenase / alcohol dehydrogenase: CP967_27785; alcohol dehydrogenase, propanol-preferring: CP967_01375, adhP (CP967_12115).
